Menaquinone biosynthesis in Fermentimonas caenicola

Class: Quinol/quinone metabolism. Proteins placed by automatic annotation (unreviewed entries).

Sub-pathway: menaquinol from 1,4-dihydroxy-2-naphthoate
Step 1 of 2: 1,4-dihydroxy-2-naphthoate polyprenyltransferase (EC 2.5.1.74). Genes: menA (ING2E5B_0824, A0A098BZI7)
  an all-trans-polyprenyl diphosphate + 1,4-dihydroxy-2-naphthoate + H(+) = a 2-demethylmenaquinol + CO2 + diphosphate [RHEA:26478]
Step 2 of 2: demethylmenaquinone methyltransferase (EC 2.1.1.163). Genes: ubiE (ING2E5B_1948, A0A098C191)
  a 2-demethylmenaquinol + S-adenosyl-L-methionine = a menaquinol + S-adenosyl-L-homocysteine + H(+) [RHEA:42640]

Not placed at a step:
Member: 2-succinyl-5-enolpyruvyl-6-hydroxy-3-cyclohexene-1-carboxylic-acid synthase (EC 2.2.1.9). Genes: menD (ING2E5B_1932, A0A098C1A7)
  isochorismate + 2-oxoglutarate + H(+) = 5-enolpyruvoyl-6-hydroxy-2-succinyl-cyclohex-3-ene-1-carboxylate + CO2 [RHEA:25593]
Member: 1,4-dihydroxy-2-naphthoyl-CoA synthase (EC 4.1.3.36). Genes: menB (ING2E5B_1933, A0A098C175)
  2-succinylbenzoyl-CoA + H(+) = 1,4-dihydroxy-2-naphthoyl-CoA + H2O [RHEA:26562]
